Organism: Chlamydomonas reinhardtii
Source: MapMan bin assignment (PLAZA 5.0)

Genes assigned to this bin (1):
- CHLRE_16g662650v5 (uncharacterized protein)

MapMan bin: Protein modification > acetylation > N-terminal acetylase (NAA70)
Identifier: 18.2.6
Parent bin: Protein modification > acetylation
